EMBL GEMs Bifidobacterium stellenboschense DSM 23968: Murein Biosynthesis
Organism: Bifidobacterium stellenboschense DSM 23968
3 reactions and 3 genes.
The model file names no subsystems; reactions are grouped by the subsystem or pathway that their identifiers have in BiGG, VMH, KEGG or MetaCyc, so a group may be only a fragment of its pathway.

1. Murein polymerizing transglycosylase (MPTG)
   2 Undecaprenyl-diphospho-N-acetylmuramoyl-(N-acetylglucosamine)-L-ala-D-glu-meso-2,6-diaminopimeloyl-D-ala-D-ala [cytosol] => 2 H+ [cytosol] + 2 Undecaprenyl diphosphate [cytosol] + Two linked disacharide pentapeptide murein units (uncrosslinked, middle of chain) [periplasm]
   Genes: WP_051922851.1 or WP_084686305.1

2. Murein crosslinking transpeptidase 1A:(A2pm->D-ala) (periplasm) (MCTP1App)
   Two linked disacharide pentapeptide murein units (uncrosslinked, middle of chain) => D-Alanine + Two disacharide linked murein units, pentapeptide crosslinked tetrapeptide (A2pm->D-ala) (middle of chain)  (periplasm)
   Genes: WP_034529467.1

3. Murein D,D-carboxypeptidase (murein5px4p) (periplasm) (MDDCP1pp), EC 3.4.16.4
   H2O + Two disacharide linked murein units, pentapeptide crosslinked tetrapeptide (A2pm->D-ala) (middle of chain) => D-Alanine + Two disacharide linked murein units, tetrapeptide corsslinked tetrapeptide (A2pm->D-ala) (middle of chain)  (periplasm)